NADPH repair (eukaryotes)

Organism: Zea mays
Source: CornCyc table of 20230103 (computationally predicted pathway/genome database)

Identifier: PWY-8137
Pathway class: Generation of Precursor Metabolites and Energy
Expected taxonomic range: Eukaryota
References: PMID 21994945

Summary (from the reference record of this pathway):
NADPHX is a hydrated form of NADPH, where the hydroxyl group is attached at position 6 of the nicotinamide moiety. NAD(P)H spontaneously hydrates to both the (6S)- and (6R)- isomers. NADHX and NADPHX are inhibitors of several dehydrogenases [PMID 9851831] and it is thus important to eliminate them. This is achieved in eukaryotes by the combined action of two enzymes: EC 4.2.1.93, converts (S)-NADPHX back to NADPH at the expense of ATP. Since both (S)-NADPHX and (R)-NADPHX are formed, but the dehydratase can only dehydrate the S-form, a second enzyme, EC 5.1.99.6, epimerizes the R form to a 60:40 ratio of S/R forms [PMID 21994945]. In prokaryotes the two activities are catalyzed by a single bifunctional enzyme. The dehydratase activity of the prokaryotic enzyme is ADP-dependent, unlike the ATP-dependent eukaryotic enzyme [PMID 21994945] (see NADPH repair (prokaryotes)).

Steps:
1. NADPH + H2O => (S)-NADPHX (RXN-20457; spontaneous)
   follows step 2
2. ATP + (S)-NADPHX => NADPH + ADP + phosphate + H+ (EC 4.2.1.93; RXN-13139)
   enzyme: ATP-dependent NADPH-hydrate dehydratase, encoded by Zm00001eb168810
   follows step 4
3. NADPH + H2O => (R)-NADPHX (RXN-20456; spontaneous)
4. (R)-NADPHX => (S)-NADPHX (EC 5.1.99.6; RXN-13142)
   enzyme: NADPHX epimerase, encoded by Zm00001eb027880

Genes (2): Zm00001eb168810, Zm00001eb027880
